L-isoleucine biosynthesis in Aeromicrobium chenweiae

Class: Amino-acid biosynthesis. Proteins placed by automatic annotation (unreviewed entries).

Sub-pathway: 2-oxobutanoate from L-threonine
Step 1 of 1: threonine ammonia-lyase (EC 4.3.1.19). Genes: ilvA (C3E78_13510, A0A2S0WPE1)
  L-threonine = 2-oxobutanoate + NH4(+) [RHEA:22108]

Sub-pathway: 2-oxobutanoate from pyruvate
Step 1 of 3: (R)-citramalate synthase (EC 2.3.3.21). Genes: C3E78_11905 (A0A2S0WNF9)
  pyruvate + acetyl-CoA + H2O = (3R)-citramalate + CoA + H(+) [RHEA:19045]

Sub-pathway: L-isoleucine from 2-oxobutanoate
Step 1 of 4: acetolactate synthase (EC 2.2.1.6). Genes: C3E78_11965 (A0A2S0WNG9), C3E78_11960 (A0A2S0WNL2)
  2 pyruvate + H(+) = (2S)-2-acetolactate + CO2 [RHEA:25249]
Step 2 of 4: ketol-acid reductoisomerase (NADP(+)) (EC 1.1.1.86); ketol-acid reductoisomerase [NAD(P)(+)] (EC 1.1.1.383). Genes: ilvC (C3E78_11955, A0A2S0WND5)
  (2R)-2,3-dihydroxy-3-methylbutanoate + NADP(+) = (2S)-2-acetolactate + NADPH + H(+) [RHEA:22068]
  (2R,3R)-2,3-dihydroxy-3-methylpentanoate + NADP(+) = (S)-2-ethyl-2-hydroxy-3-oxobutanoate + NADPH + H(+) [RHEA:13493]
Step 3 of 4: dihydroxy-acid dehydratase (EC 4.2.1.9). Genes: ilvD (C3E78_11990, A0A2S0WNI1)
  (2R,3R)-2,3-dihydroxy-3-methylpentanoate = (S)-3-methyl-2-oxopentanoate + H2O [RHEA:27694]
  (2R)-2,3-dihydroxy-3-methylbutanoate = 3-methyl-2-oxobutanoate + H2O [RHEA:24809]
Step 4 of 4: branched-chain-amino-acid transaminase (EC 2.6.1.42). Genes: C3E78_11920 (A0A2S0WS80)
  L-isoleucine + 2-oxoglutarate = (S)-3-methyl-2-oxopentanoate + L-glutamate [RHEA:24801]
  L-valine + 2-oxoglutarate = 3-methyl-2-oxobutanoate + L-glutamate [RHEA:24813]
  L-leucine + 2-oxoglutarate = 4-methyl-2-oxopentanoate + L-glutamate [RHEA:18321]
